One subsystem of EMBL GEMs Dysgonomonas gadei ATCC BAA 286, a genome-scale metabolic model of Dysgonomonas gadei ATCC BAA 286: 100 reactions and 37 genes.
The model file names no subsystems; reactions are grouped by the subsystem or pathway that their identifiers have in BiGG, VMH, KEGG or MetaCyc, so a group may be only a fragment of its pathway.

- 1,2-Diacyl-sn-glycerol (didodecanoyl, n-C12:0) [periplasm] => 1,2-Diacyl-sn-glycerol (didodecanoyl, n-C12:0) [cytosol]. 1,2 diacylglycerol transport via flipping (periplasm to cytoplasm, n-C12:0), no gene assigned.
- 1,2-Diacyl-sn-glycerol (ditetradecanoyl, n-C14:0) [periplasm] => 1,2-Diacyl-sn-glycerol (ditetradecanoyl, n-C14:0) [cytosol]. 1,2 diacylglycerol transport via flipping (periplasm to cytoplasm, n-C14:0), no gene assigned.
- 1,2-Diacyl-sn-glycerol (dihexadec-9-enoyl, n-C16:1) [periplasm] => 1,2-Diacyl-sn-glycerol (dihexadec-9-enoyl, n-C16:1) [cytosol]. 1,2 diacylglycerol transport via flipping (periplasm to cytoplasm, n-C16:1), no gene assigned.
- ATP [cytosol] + H2O [cytosol] + 1,4-alpha-D-glucan [periplasm] => 1,4-alpha-D-glucan [cytosol] + ADP [cytosol] + H+ [cytosol] + Phosphate [cytosol]. 1,4-alpha-D-glucan transport via ABC system (periplasm), no gene assigned.
- 2-tetradec-7-enoyl-sn-glycerol 3-phosphate [periplasm] => 2-tetradec-7-enoyl-sn-glycerol 3-phosphate [cytosol]. 2-Acyl-sn-glycero-3-phosphatidate (n-C14:1) transporter via facilitated diffusion (periplasm), no gene assigned.
- 2-octadec-11-enoyl-sn-glycerol 3-phosphate [periplasm] => 2-octadec-11-enoyl-sn-glycerol 3-phosphate [cytosol]. 2-Acyl-sn-glycero-3-phosphatidate (n-C18:1) transporter via facilitated diffusion (periplasm), no gene assigned.
- 2-Acyl-sn-glycero-3-phosphoethanolamine (n-C12:0) [periplasm] => 2-Acyl-sn-glycero-3-phosphoethanolamine (n-C12:0) [cytosol]. 2-Acyl-sn-glycero-3-phosphoethanolamine (n-C12:0) transporter via facilitated diffusion (periplasm), no gene assigned.
- 2-Acyl-sn-glycero-3-phosphoethanolamine (n-C14:0) [periplasm] => 2-Acyl-sn-glycero-3-phosphoethanolamine (n-C14:0) [cytosol]. 2-Acyl-sn-glycero-3-phosphoethanolamine (n-C14:0) transporter via facilitated diffusion (periplasm), no gene assigned.
- 2-Acyl-sn-glycero-3-phosphoethanolamine (n-C14:1) [periplasm] => 2-Acyl-sn-glycero-3-phosphoethanolamine (n-C14:1) [cytosol]. 2-Acyl-sn-glycero-3-phosphoethanolamine (n-C14:1) transporter via facilitated diffusion (periplasm), no gene assigned.
- 2-Acyl-sn-glycero-3-phosphoethanolamine (n-C16:0) [periplasm] => 2-Acyl-sn-glycero-3-phosphoethanolamine (n-C16:0) [cytosol]. 2-Acyl-sn-glycero-3-phosphoethanolamine (n-C16:0) transporter via facilitated diffusion (periplasm), no gene assigned.
- 2-Acyl-sn-glycero-3-phosphoethanolamine (n-C16:1) [periplasm] => 2-Acyl-sn-glycero-3-phosphoethanolamine (n-C16:1) [cytosol]. 2-Acyl-sn-glycero-3-phosphoethanolamine (n-C16:1) transporter via facilitated diffusion (periplasm), no gene assigned.
- 2-Acyl-sn-glycero-3-phosphoethanolamine (n-C18:0) [periplasm] => 2-Acyl-sn-glycero-3-phosphoethanolamine (n-C18:0) [cytosol]. 2-Acyl-sn-glycero-3-phosphoethanolamine (n-C18:0) transporter via facilitated diffusion (periplasm), no gene assigned.
- 2-Acyl-sn-glycero-3-phosphoethanolamine (n-C18:1) [periplasm] => 2-Acyl-sn-glycero-3-phosphoethanolamine (n-C18:1) [cytosol]. 2-Acyl-sn-glycero-3-phosphoethanolamine (n-C18:1) transporter via facilitated diffusion (periplasm), no gene assigned.
- 2-Acyl-sn-glycero-3-phosphoglycerol (n-C12:0) [periplasm] => 2-Acyl-sn-glycero-3-phosphoglycerol (n-C12:0) [cytosol]. 2-Acyl-sn-glycero-3-phosphoglycerol (n-C12:0) transporter via facilitated diffusion (periplasm), no gene assigned.
- 2-Acyl-sn-glycero-3-phosphoglycerol (n-C14:0) [periplasm] => 2-Acyl-sn-glycero-3-phosphoglycerol (n-C14:0) [cytosol]. 2-Acyl-sn-glycero-3-phosphoglycerol (n-C14:0) transporter via facilitated diffusion (periplasm), no gene assigned.
- 2-Acyl-sn-glycero-3-phosphoglycerol (n-C14:1) [periplasm] => 2-Acyl-sn-glycero-3-phosphoglycerol (n-C14:1) [cytosol]. 2-Acyl-sn-glycero-3-phosphoglycerol (n-C14:1) transporter via facilitated diffusion (periplasm), no gene assigned.
- 2-Acyl-sn-glycero-3-phosphoglycerol (n-C16:0) [periplasm] => 2-Acyl-sn-glycero-3-phosphoglycerol (n-C16:0) [cytosol]. 2-Acyl-sn-glycero-3-phosphoglycerol (n-C16:0) transporter via facilitated diffusion (periplasm), no gene assigned.
- 2-Acyl-sn-glycero-3-phosphoglycerol (n-C16:1) [periplasm] => 2-Acyl-sn-glycero-3-phosphoglycerol (n-C16:1) [cytosol]. 2-Acyl-sn-glycero-3-phosphoglycerol (n-C16:1) transporter via facilitated diffusion (periplasm), no gene assigned.
- 2-Acyl-sn-glycero-3-phosphoglycerol (n-C18:0) [periplasm] => 2-Acyl-sn-glycero-3-phosphoglycerol (n-C18:0) [cytosol]. 2-Acyl-sn-glycero-3-phosphoglycerol (n-C18:0) transporter via facilitated diffusion (periplasm), no gene assigned.
- 2-Acyl-sn-glycero-3-phosphoglycerol (n-C18:1) [periplasm] => 2-Acyl-sn-glycero-3-phosphoglycerol (n-C18:1) [cytosol]. 2-Acyl-sn-glycero-3-phosphoglycerol (n-C18:1) transporter via facilitated diffusion (periplasm), no gene assigned.
- H+ [periplasm] + 4-Hydroxyphenylacetate [periplasm] => H+ [cytosol] + 4-Hydroxyphenylacetate [cytosol]. 4 hydroxyphenylacetate transport in via proton symport periplasm, encoded by WP_006797843.1 or WP_006799109.1.
- 5-Dehydro-D-gluconate [periplasm] + H+ [periplasm] <=> 5-Dehydro-D-gluconate [cytosol] + H+ [cytosol]. 5-Dehydro-D-gluconate transport via proton symport, reversible (periplasm), encoded by WP_006801145.1.
- Adenine [periplasm] + H+ [periplasm] <=> Adenine [cytosol] + H+ [cytosol]. Adenine transport via proton symport (reversible) (periplasm), encoded by WP_006800844.1 or WP_006801290.1.
- Arsenite [cytosol] + Sodium [periplasm] => Sodium [cytosol] + Arsenite [periplasm]. Arsenite transporter via sodium antiport (periplasm), encoded by WP_044216602.1.
- L-Aspartate [periplasm] + 3 H+ [periplasm] => L-Aspartate [cytosol] + 3 H+ [cytosol]. L-asparate transport via proton symport (3 H) (periplasm), encoded by WP_006800847.1.
- ATP [cytosol] + H2O [cytosol] + Calcium [periplasm] => ADP [cytosol] + Calcium [cytosol] + H+ [cytosol] + Phosphate [cytosol]. Calcium transport via ABC system (periplasm) (EC 3.6.3.8), encoded by WP_006801390.1.
- Choline [periplasm] + H+ [periplasm] => Choline [cytosol] + H+ [cytosol]. Choline transport via proton symport (periplasm), encoded by WP_006800600.1.
- CO2 [periplasm] <=> CO2 [cytosol]. CO2 transporter via diffusion (periplasm), spontaneous (no gene).
- ATP [cytosol] + L-Cysteine [cytosol] + H2O [cytosol] => ADP [cytosol] + H+ [cytosol] + Phosphate [cytosol] + L-Cysteine [periplasm]. L-cysteine export via ABC system (cytoplasm to periplasm) (EC 3.6.3.21), encoded by WP_006797940.1 and WP_006797941.1.
- L-Cysteine [cytosol] => L-Cysteine [periplasm]. L-cysteine export via facilitated transport, encoded by WP_006800863.1.
- H+ [periplasm] + D Arabinose [cytosol] => H+ [cytosol] + D Arabinose [periplasm]. D-arabinose transport via proton antiport (periplasm), encoded by WP_006800041.1.
- Ethanol [periplasm] <=> Ethanol [cytosol]. Ethanol reversible transport via diffusion (periplasm), spontaneous (no gene).
- L-Fucose [periplasm] + H+ [periplasm] <=> L-Fucose [cytosol] + H+ [cytosol]. L-fucose transport via proton symport (periplasm), encoded by WP_006800939.1.
- Fumarate [periplasm] + 3 H+ [periplasm] => Fumarate [cytosol] + 3 H+ [cytosol]. Fumarate transport via proton symport (3 H) (periplasm), encoded by WP_006800847.1.
- Succinate [cytosol] + Fumarate [periplasm] <=> Fumarate [cytosol] + Succinate [periplasm]. Succinate:fumarate antiporter (periplasm), encoded by WP_006800847.1.
- 3 H+ [periplasm] + Succinate [periplasm] => 3 H+ [cytosol] + Succinate [cytosol]. Succintate transport via proton symport (3 H) (periplasm), encoded by WP_006800847.1.
- D-Galacturonate [periplasm] + H+ [periplasm] <=> D-Galacturonate [cytosol] + H+ [cytosol]. D-galacturonate transport via proton symport, reversible (periplasm), encoded by WP_006800676.1 or WP_006801276.1.
- D-Gluconate [periplasm] + H+ [periplasm] <=> D-Gluconate [cytosol] + H+ [cytosol]. D-gluconate transport via proton symport, reversible (periplasm), encoded by WP_006799949.1 or WP_006801145.1.
- D-Glucose [periplasm] + H+ [periplasm] => D-Glucose [cytosol] + H+ [cytosol]. D-glucose transport in via proton symport (periplasm), encoded by WP_006797783.1.
- D-Glucuronate [periplasm] + H+ [periplasm] <=> D-Glucuronate [cytosol] + H+ [cytosol]. D-glucuronate transport via proton symport, reversible (periplasm), encoded by WP_006800676.1 or WP_006801276.1.
- L-Glutamate [periplasm] + H+ [periplasm] <=> L-Glutamate [cytosol] + H+ [cytosol]. L-glutamate transport via proton symport, reversible (periplasm), no gene assigned.
- Phosphate [cytosol] + Glycerol 3-phosphate [periplasm] => Glycerol 3-phosphate [cytosol] + Phosphate [periplasm]. Glycerol-3-phosphate : phosphate antiporter (periplasm), no gene assigned.
- Glycerol [cytosol] <=> Glycerol [periplasm]. Glycerol transport via channel (periplasm), spontaneous (no gene).
- Guanine [periplasm] + H+ [periplasm] => Guanine [cytosol] + H+ [cytosol]. Guanine transport in via proton symport (periplasm), encoded by WP_006800844.1.
- H2O [periplasm] <=> H2O [cytosol]. H2O transport via diffusion (periplasm), encoded by WP_006800419.1 (can also be spontaneous).
- H2 [periplasm] <=> H2 [cytosol]. Hydrogen transport diffusion (periplasm), spontaneous (no gene).
- H+ [periplasm] + L-Idonate [periplasm] <=> H+ [cytosol] + L-Idonate [cytosol]. L-idonate transport via proton symport, reversible (periplasm) (EC 3.6.3), encoded by WP_006801145.1.
- ATP [cytosol] + H2O [cytosol] + KDO(2)-lipid IV(A) [cytosol] => ADP [cytosol] + H+ [cytosol] + Phosphate [cytosol] + KDO(2)-lipid IV(A) [periplasm]. KDO(2)-lipid IV A transport via ABC system (periplasm), encoded by WP_006800192.1 or WP_006801394.1.
- L-alanine-D-glutamate [periplasm] + H+ [periplasm] => L-alanine-D-glutamate [cytosol] + H+ [cytosol]. L-alanyl-D-glutamate transport in via proton symport (periplasm), encoded by WP_006799532.1 or WP_006800307.1 or WP_006801183.1.
- L-alanine-L-glutamate [periplasm] + H+ [periplasm] => L-alanine-L-glutamate [cytosol] + H+ [cytosol]. L-alanyl-L-glutamate transport in via proton symport (periplasm), encoded by WP_006799532.1 or WP_006800307.1 or WP_006801183.1.
- H+ [periplasm] + L-Lyxose [periplasm] => H+ [cytosol] + L-Lyxose [cytosol]. L-Lyxose transport via proton symport (periplasm), encoded by WP_006801070.1.
- 3 H+ [periplasm] + L-Malate [periplasm] => 3 H+ [cytosol] + L-Malate [cytosol]. Malate transport via proton symport (3 H) (periplasm), encoded by WP_006800847.1.
- Methanol [periplasm] <=> Methanol [cytosol]. Methanol reversible transport via diffusion (periplasm), spontaneous (no gene).
- H+ [periplasm] + Mn2+ [periplasm] => H+ [cytosol] + Mn2+ [cytosol]. Manganese (Mn+2) transport in via proton symport (periplasm), encoded by WP_006799800.1.
- Nitrogen [periplasm] <=> Nitrogen [cytosol]. Nitrogen exchange, diffusion (periplasm), no gene assigned.
- H+ [periplasm] + Nitrate [periplasm] => H+ [cytosol] + Nitrate [cytosol]. Nitrate transport in via proton symport (periplasm), no gene assigned.
- ATP [cytosol] + H2O [cytosol] + 1,2-didodecanoyl-sn-glycerol 3-phosphate [cytosol] => ADP [cytosol] + H+ [cytosol] + Phosphate [cytosol] + 1,2-didodecanoyl-sn-glycerol 3-phosphate [periplasm]. Phosphatidate transport via ABC system (n-C12:0, periplasm), encoded by WP_006800192.1 or WP_006801394.1.
- ATP [cytosol] + H2O [cytosol] + 1,2-ditetradecanoyl-sn-glycerol 3-phosphate [cytosol] => ADP [cytosol] + H+ [cytosol] + Phosphate [cytosol] + 1,2-ditetradecanoyl-sn-glycerol 3-phosphate [periplasm]. Phosphatidate transport via ABC system (n-C14:0, periplasm), encoded by WP_006800192.1 or WP_006801394.1.
- ATP [cytosol] + H2O [cytosol] + 1,2-ditetradec-7-enoyl-sn-glycerol 3-phosphate [cytosol] => ADP [cytosol] + H+ [cytosol] + Phosphate [cytosol] + 1,2-ditetradec-7-enoyl-sn-glycerol 3-phosphate [periplasm]. Phosphatidate transport via ABC system (n-C14:1, periplasm), encoded by WP_006800192.1 or WP_006801394.1.
- ATP [cytosol] + H2O [cytosol] + 1,2-dihexadecanoyl-sn-glycerol 3-phosphate [cytosol] => ADP [cytosol] + H+ [cytosol] + Phosphate [cytosol] + 1,2-dihexadecanoyl-sn-glycerol 3-phosphate [periplasm]. Phosphatidate transport via ABC system (n-C16:0, periplasm), encoded by WP_006800192.1 or WP_006801394.1.
- ATP [cytosol] + H2O [cytosol] + 1,2-dihexadec-9-enoyl-sn-glycerol 3-phosphate [cytosol] => ADP [cytosol] + H+ [cytosol] + Phosphate [cytosol] + 1,2-dihexadec-9-enoyl-sn-glycerol 3-phosphate [periplasm]. Phosphatidate transport via ABC system (n-C16:1, periplasm), encoded by WP_006800192.1 or WP_006801394.1.
- ATP [cytosol] + H2O [cytosol] + 1,2-dioctadecanoyl-sn-glycerol 3-phosphate [cytosol] => ADP [cytosol] + H+ [cytosol] + Phosphate [cytosol] + 1,2-dioctadecanoyl-sn-glycerol 3-phosphate [periplasm]. Phosphatidate transport via ABC system (n-C18:0, periplasm), encoded by WP_006800192.1 or WP_006801394.1.
- ATP [cytosol] + H2O [cytosol] + 1,2-dioctadec-11-enoyl-sn-glycerol 3-phosphate [cytosol] => ADP [cytosol] + H+ [cytosol] + Phosphate [cytosol] + 1,2-dioctadec-11-enoyl-sn-glycerol 3-phosphate [periplasm]. Phosphatidate transport via ABC system (n-C18:1, periplasm), encoded by WP_006800192.1 or WP_006801394.1.
- Sodium [periplasm] + Phenylacetic acid [periplasm] <=> Sodium [cytosol] + Phenylacetic acid [cytosol]. Phenylacetic acid transport via sodium symport MSF, no gene assigned.
- ATP [cytosol] + H2O [cytosol] + Phosphatidylethanolamine (didodecanoyl, n-C12:0) [cytosol] => ADP [cytosol] + H+ [cytosol] + Phosphate [cytosol] + Phosphatidylethanolamine (didodecanoyl, n-C12:0) [periplasm]. Phosphatidylethanolamine transport via ABC system (n-C12:0, periplasm), encoded by WP_006800192.1 or WP_006800193.1 or WP_006801394.1.
- ATP [cytosol] + H2O [cytosol] + Phosphatidylethanolamine (ditetradecanoyl, n-C14:0) [cytosol] => ADP [cytosol] + H+ [cytosol] + Phosphate [cytosol] + Phosphatidylethanolamine (ditetradecanoyl, n-C14:0) [periplasm]. Phosphatidylethanolamine transport via ABC system (n-C14:0, periplasm), encoded by WP_006800192.1 or WP_006801394.1.
- ATP [cytosol] + H2O [cytosol] + Phosphatidylethanolamine (ditetradec-7-enoyl, n-C14:1) [cytosol] => ADP [cytosol] + H+ [cytosol] + Phosphate [cytosol] + Phosphatidylethanolamine (ditetradec-7-enoyl, n-C14:1) [periplasm]. Phosphatidylethanolamine transport via ABC system (n-C14:1, periplasm), encoded by WP_006800192.1 or WP_006801394.1.
- ATP [cytosol] + H2O [cytosol] + Phosphatidylethanolamine (dihexadecanoyl, n-C16:0) [cytosol] => ADP [cytosol] + H+ [cytosol] + Phosphate [cytosol] + Phosphatidylethanolamine (dihexadecanoyl, n-C16:0) [periplasm]. Phosphatidylethanolamine transport via ABC system (n-C16:0, periplasm), encoded by WP_006800192.1 or WP_006800193.1 or WP_006801394.1.
- ATP [cytosol] + H2O [cytosol] + Phosphatidylethanolamine (dihexadec-9enoyl, n-C16:1) [cytosol] => ADP [cytosol] + H+ [cytosol] + Phosphate [cytosol] + Phosphatidylethanolamine (dihexadec-9enoyl, n-C16:1) [periplasm]. Phosphatidylethanolamine transport via ABC system (n-C16:1, periplasm), encoded by WP_006800192.1 or WP_006800193.1 or WP_006801394.1.
- ATP [cytosol] + H2O [cytosol] + Phosphatidylethanolamine (dioctadecanoyl, n-C18:0) [cytosol] => ADP [cytosol] + H+ [cytosol] + Phosphate [cytosol] + Phosphatidylethanolamine (dioctadecanoyl, n-C18:0) [periplasm]. Phosphatidylethanolamine transport via ABC system (n-C18:0, periplasm), encoded by WP_006800192.1 or WP_006800193.1 or WP_006801394.1.
- ATP [cytosol] + H2O [cytosol] + Phosphatidylethanolamine (dioctadec-11-enoyl, n-C18:1) [cytosol] => ADP [cytosol] + H+ [cytosol] + Phosphate [cytosol] + Phosphatidylethanolamine (dioctadec-11-enoyl, n-C18:1) [periplasm]. Phosphatidylethanolamine transport via ABC system (n-C18:1, periplasm), encoded by WP_006800192.1 or WP_006800193.1 or WP_006801394.1.
- ATP [cytosol] + H2O [cytosol] + Phosphatidylglycerol (didodecanoyl, n-C12:0) [cytosol] => ADP [cytosol] + H+ [cytosol] + Phosphate [cytosol] + Phosphatidylglycerol (didodecanoyl, n-C12:0) [periplasm]. Phosphatidylglycerol transport via ABC system (n-C12:0, periplasm), encoded by WP_006800192.1 or WP_006801394.1.
- ATP [cytosol] + H2O [cytosol] + Phosphatidylglycerol (ditetradecanoyl, n-C14:0) [cytosol] => ADP [cytosol] + H+ [cytosol] + Phosphate [cytosol] + Phosphatidylglycerol (ditetradecanoyl, n-C14:0) [periplasm]. Phosphatidylglycerol transport via ABC system (n-C14:0, periplasm), encoded by WP_006800192.1 or WP_006801394.1.
- ATP [cytosol] + H2O [cytosol] + Phosphatidylglycerol (ditetradec-7-enoyl, n-C14:1) [cytosol] => ADP [cytosol] + H+ [cytosol] + Phosphate [cytosol] + Phosphatidylglycerol (ditetradec-7-enoyl, n-C14:1) [periplasm]. Phosphatidylglycerol transport via ABC system (n-C14:1, periplasm), encoded by WP_006800192.1 or WP_006801394.1.
- ATP [cytosol] + H2O [cytosol] + Phosphatidylglycerol (dihexadecanoyl, n-C16:0) [cytosol] => ADP [cytosol] + H+ [cytosol] + Phosphate [cytosol] + Phosphatidylglycerol (dihexadecanoyl, n-C16:0) [periplasm]. Phosphatidylglycerol transport via ABC system (n-C16:0, periplasm), encoded by WP_006800192.1 or WP_006801394.1.
- ATP [cytosol] + H2O [cytosol] + Phosphatidylglycerol (dihexadec-9-enoyl, n-C16:1) [cytosol] => ADP [cytosol] + H+ [cytosol] + Phosphate [cytosol] + Phosphatidylglycerol (dihexadec-9-enoyl, n-C16:1) [periplasm]. Phosphatidylglycerol transport via ABC system (n-C16:1, periplasm), encoded by WP_006800192.1 or WP_006801394.1.
- ATP [cytosol] + H2O [cytosol] + Phosphatidylglycerol (dioctadecanoyl, n-C18:0) [cytosol] => ADP [cytosol] + H+ [cytosol] + Phosphate [cytosol] + Phosphatidylglycerol (dioctadecanoyl, n-C18:0) [periplasm]. Phosphatidylglycerol transport via ABC system (n-C18:0, periplasm), encoded by WP_006800192.1 or WP_006801394.1.
- ATP [cytosol] + H2O [cytosol] + Phosphatidylglycerol (dioctadec-11-enoyl, n-C18:1) [cytosol] => ADP [cytosol] + H+ [cytosol] + Phosphate [cytosol] + Phosphatidylglycerol (dioctadec-11-enoyl, n-C18:1) [periplasm]. Phosphatidylglycerol transport via ABC system (n-C18:1, periplasm), encoded by WP_006800192.1 or WP_006801394.1.
- ATP [cytosol] + H2O [cytosol] + Phosphatidylglycerophosphate (didodecanoyl, n-C12:0) [cytosol] => ADP [cytosol] + H+ [cytosol] + Phosphate [cytosol] + Phosphatidylglycerophosphate (didodecanoyl, n-C12:0) [periplasm]. Phosphatidylglycerophosphate transport via ABC system (n-C12:0, periplasm), encoded by WP_006800192.1 or WP_006800193.1 or WP_006801394.1.
- ATP [cytosol] + H2O [cytosol] + Phosphatidylglycerophosphate (ditetradecanoyl, n-C14:0) [cytosol] => ADP [cytosol] + H+ [cytosol] + Phosphate [cytosol] + Phosphatidylglycerophosphate (ditetradecanoyl, n-C14:0) [periplasm]. Phosphatidylglycerophosphate transport via ABC system (n-C14:0, periplasm), encoded by WP_006800192.1 or WP_006801394.1.
- ATP [cytosol] + H2O [cytosol] + Phosphatidylglycerophosphate (ditetradec-7-enoyl, n-C14:1) [cytosol] => ADP [cytosol] + H+ [cytosol] + Phosphate [cytosol] + Phosphatidylglycerophosphate (ditetradec-7-enoyl, n-C14:1) [periplasm]. Phosphatidylglycerophosphate transport via ABC system (n-C14:1, periplasm), encoded by WP_006800192.1 or WP_006801394.1.
- ATP [cytosol] + H2O [cytosol] + Phosphatidylglycerophosphate (dihexadecanoyl, n-C16:0) [cytosol] => ADP [cytosol] + H+ [cytosol] + Phosphate [cytosol] + Phosphatidylglycerophosphate (dihexadecanoyl, n-C16:0) [periplasm]. Phosphatidylglycerophosphate transport via ABC system (n-C16:0, periplasm), encoded by WP_006800192.1 or WP_006800193.1 or WP_006801394.1.
- ATP [cytosol] + H2O [cytosol] + Phosphatidylglycerophosphate (dihexadec-9-enoyl, n-C16:1) [cytosol] => ADP [cytosol] + H+ [cytosol] + Phosphate [cytosol] + Phosphatidylglycerophosphate (dihexadec-9-enoyl, n-C16:1) [periplasm]. Phosphatidylglycerophosphate transport via ABC system (n-C16:1, periplasm), encoded by WP_006800192.1 or WP_006800193.1 or WP_006801394.1.
- ATP [cytosol] + H2O [cytosol] + Phosphatidylglycerophosphate (dioctadecanoyl, n-C18:0) [cytosol] => ADP [cytosol] + H+ [cytosol] + Phosphate [cytosol] + Phosphatidylglycerophosphate (dioctadecanoyl, n-C18:0) [periplasm]. Phosphatidylglycerophosphate transport via ABC system (n-C18:0, periplasm), encoded by WP_006800192.1 or WP_006800193.1 or WP_006801394.1.
- ATP [cytosol] + H2O [cytosol] + Phosphatidylglycerophosphate (dioctadec-11-enoyl, n-C18:1) [cytosol] => ADP [cytosol] + H+ [cytosol] + Phosphate [cytosol] + Phosphatidylglycerophosphate (dioctadec-11-enoyl, n-C18:1) [periplasm]. Phosphatidylglycerophosphate transport via ABC system (n-C18:1, periplasm), encoded by WP_006800192.1 or WP_006800193.1 or WP_006801394.1.
- ATP [cytosol] + H2O [cytosol] + Protoheme [cytosol] => ADP [cytosol] + H+ [cytosol] + Phosphate [cytosol] + Protoheme [periplasm]. Protoheme transport via ABC system (periplasm) (EC 3.6.3.41), encoded by WP_006797709.1 and WP_006799548.1 and WP_044215385.1.
- Sodium [periplasm] + Propionate (n-C3:0) [periplasm] => Sodium [cytosol] + Propionate (n-C3:0) [cytosol]. Na+/Propionate symporter (periplasm), no gene assigned.
- ATP [cytosol] + H2O [cytosol] + L-Prolinylglycine [periplasm] => ADP [cytosol] + H+ [cytosol] + Phosphate [cytosol] + L-Prolinylglycine [cytosol]. L-Prolinylglycine (Pro-Gly) transport via ABC system (periplasm), no gene assigned.
- ATP [cytosol] + H2O [cytosol] + Putrescine [periplasm] => ADP [cytosol] + H+ [cytosol] + Phosphate [cytosol] + Putrescine [cytosol]. Putrescine transport via ABC system (periplasm) (EC 3.6.3.31), encoded by WP_006799301.1.
- H+ [periplasm] + L-Rhamnose [periplasm] => H+ [cytosol] + L-Rhamnose [cytosol]. L-rhamnose transport via proton symport (periplasm), encoded by WP_006801070.1.
- 3 H+ [periplasm] + D-tartrate [periplasm] => 3 H+ [cytosol] + D-tartrate [cytosol]. D-tartrate transport via proton symport (3 H) (periplasm), encoded by WP_006800847.1.
- H+ [periplasm] + Xanthine [periplasm] => H+ [cytosol] + Xanthine [cytosol]. Xanthine transport in via proton symport (periplasm), encoded by WP_006800844.1.
- Xanthine [periplasm] <=> Xanthine [cytosol]. Xanthine reversible transport (periplasm), no gene assigned.
- H+ [periplasm] + D-Xylose [periplasm] => H+ [cytosol] + D-Xylose [cytosol]. D-xylose transport in via proton symport (periplasm), encoded by WP_006797783.1 or WP_006801275.1.
- H+ [periplasm] + Arsenate [periplasm] <=> Arsenate [cytosol] + H+ [cytosol]. Arsenate reversible transport via symport (periplasm), encoded by WP_006800152.1.
- Arsenate [cytosol] + Sodium [periplasm] => Sodium [cytosol] + Arsenate [periplasm]. Arsenate transporter via sodium antiport (periplasm), encoded by WP_044216602.1.
- ATP [cytosol] + Reduced glutathione [cytosol] + H2O [cytosol] => ADP [cytosol] + H+ [cytosol] + Phosphate [cytosol] + Reduced glutathione [periplasm]. Glutathione export via ABC system (cytoplasm to periplasm), encoded by WP_006797940.1 and WP_006797941.1.
- ATP [cytosol] + H2O [cytosol] + Reduced glutathione [periplasm] => ADP [cytosol] + Reduced glutathione [cytosol] + H+ [cytosol] + Phosphate [cytosol]. Reduced glutathione via ABC system (periplasm), no gene assigned.
- H+ [cytosol] + Indole [cytosol] => H+ [periplasm] + Indole [periplasm]. Indole transport via proton symport, irreversible (periplasm), encoded by WP_006798160.1 or WP_006799592.1 or (WP_006799591.1 and WP_006799592.1) or (WP_006798161.1 and WP_006799591.1 and WP_006799592.1).
- H+ [periplasm] + Indole [periplasm] <=> H+ [cytosol] + Indole [cytosol]. Indole transport via proton symport, reversible (periplasm), no gene assigned.

Genes: WP_006797843.1, WP_006799109.1, WP_006801145.1, WP_006800844.1, WP_006801290.1, WP_044216602.1, WP_006800152.1, WP_006800847.1, WP_006801390.1, WP_006800600.1, WP_006797940.1, WP_006797941.1, WP_006800863.1, WP_006800041.1, WP_006800939.1, WP_006800676.1, WP_006801276.1, WP_006799949.1, WP_006797783.1, WP_006800419.1, WP_006798160.1, WP_006799592.1, WP_006799591.1, WP_006798161.1, WP_006800192.1, WP_006801394.1, WP_006799532.1, WP_006800307.1, WP_006801183.1, WP_006801070.1, WP_006799800.1, WP_006800193.1, WP_006797709.1, WP_006799548.1, WP_044215385.1, WP_006799301.1, WP_006801275.1

Subsystem: Transport, Inner Membrane